Clusters of the STRING functional association network
Organism: Ustilaginoidea virens

Fructose biosynthesis, and Glycerol catabolic process: UV8b_8405, UV8b_7170, UV8b_6666, UV8b_6228, UV8b_6569, UV8b_6229, UV8b_2252, UV8b_2592, UV8b_176, UV8b_1401, UV8b_754
L-arabinitol 4-dehydrogenase activity, and D-xylose:NADP reductase activity: UV8b_6666, UV8b_6228, UV8b_6229, UV8b_2252, UV8b_2592
3-oxo-5-alpha-steroid 4-dehydrogenase activity, and Mandelate racemase / muconate lactonizing enzyme, C-terminal domain: UV8b_6797, UV8b_7441, UV8b_7800, UV8b_4917, UV8b_3132, UV8b_234
Mixed, incl. Aldo/keto reductase family, and N-terminal domain of oxidoreductase: UV8b_8235, UV8b_8126, UV8b_7490, UV8b_6740, UV8b_7674, UV8b_3716, UV8b_6255, UV8b_3100, UV8b_3577, UV8b_3278, UV8b_2603, UV8b_683, UV8b_1056
Prolyl 4-hydroxylase alpha subunit homologues., and Aflatoxin biosynthesis: UV8b_8235, UV8b_7490, UV8b_6740, UV8b_7674, UV8b_3577, UV8b_1056
Mixed, incl. Tissue morphogenesis, and Amoebiasis: UV8b_4647, UV8b_2581, UV8b_3659, UV8b_807, UV8b_972
Mixed, incl. Tryptophan catabolism, and Alpha/beta hydrolase fold: UV8b_8244, UV8b_8063, UV8b_7793, UV8b_7714, UV8b_7492, UV8b_6684, UV8b_6714, UV8b_6870, UV8b_6376, UV8b_7993, UV8b_8067, UV8b_7365, UV8b_7186, UV8b_7128, UV8b_5437, UV8b_6017, UV8b_5996, UV8b_7366, UV8b_7491, UV8b_7026, UV8b_7372, UV8b_7097, UV8b_7027, UV8b_7032, UV8b_5300, UV8b_6073, UV8b_4642, UV8b_6605, UV8b_6196, UV8b_5301, UV8b_3440, UV8b_4983, UV8b_4908, UV8b_3441, UV8b_5088, UV8b_4969, UV8b_4042, UV8b_4909, UV8b_3442, UV8b_3433, UV8b_1868, UV8b_3635, UV8b_2334, UV8b_2489, UV8b_3129, UV8b_2710, UV8b_929, UV8b_939, UV8b_1864, UV8b_2770, UV8b_1064, UV8b_1592, UV8b_1160, UV8b_815, UV8b_820, UV8b_1351
Mixed, incl. Tryptophan catabolism, and Alpha/beta hydrolase fold: UV8b_8244, UV8b_8063, UV8b_7793, UV8b_7714, UV8b_6684, UV8b_6714, UV8b_6870, UV8b_6376, UV8b_8067, UV8b_7365, UV8b_7186, UV8b_7128, UV8b_5437, UV8b_6017, UV8b_5996, UV8b_7366, UV8b_7491, UV8b_7026, UV8b_7372, UV8b_7097, UV8b_7027, UV8b_7032, UV8b_5300, UV8b_6073, UV8b_4642, UV8b_6605, UV8b_6196, UV8b_5301, UV8b_3440, UV8b_4983, UV8b_4908, UV8b_3441, UV8b_5088, UV8b_4969, UV8b_4042, UV8b_4909, UV8b_3442, UV8b_1868, UV8b_2334, UV8b_3129, UV8b_2710, UV8b_929, UV8b_939, UV8b_1864, UV8b_2770, UV8b_1064, UV8b_1592, UV8b_1160, UV8b_815, UV8b_820, UV8b_1351
Mixed, incl. FAD binding domain, and Alpha/beta hydrolase fold: UV8b_8244, UV8b_8063, UV8b_7793, UV8b_7714, UV8b_6684, UV8b_6714, UV8b_6870, UV8b_6376, UV8b_8067, UV8b_7186, UV8b_7128, UV8b_5437, UV8b_6017, UV8b_5996, UV8b_7026, UV8b_7097, UV8b_7027, UV8b_7032, UV8b_5300, UV8b_6073, UV8b_4642, UV8b_3440, UV8b_4983, UV8b_4908, UV8b_3441, UV8b_5088, UV8b_4969, UV8b_4042, UV8b_4909, UV8b_3442, UV8b_2334, UV8b_3129, UV8b_2710, UV8b_939, UV8b_1864, UV8b_2770, UV8b_1064, UV8b_1592, UV8b_815, UV8b_820, UV8b_1351
Mixed, incl. FAD binding domain, and Alpha/beta hydrolase fold: UV8b_8244, UV8b_8063, UV8b_6684, UV8b_8067, UV8b_7186, UV8b_5437, UV8b_6017, UV8b_7032, UV8b_5300, UV8b_6073, UV8b_3440, UV8b_3441, UV8b_4969, UV8b_4042, UV8b_2334, UV8b_3129, UV8b_2710, UV8b_939, UV8b_2770, UV8b_1064, UV8b_1592, UV8b_815, UV8b_1351
Mixed, incl. FAD binding domain, and Alpha/beta hydrolase fold: UV8b_8244, UV8b_6684, UV8b_7186, UV8b_5437, UV8b_6017, UV8b_7032, UV8b_6073, UV8b_4042, UV8b_3129, UV8b_2710, UV8b_1592, UV8b_815
FAD-binding domain, and Alpha/beta hydrolase fold-1: UV8b_6017, UV8b_6073, UV8b_3129, UV8b_2710, UV8b_1592, UV8b_815
Mixed, incl. Epoxide hydrolase-like, and Chloramphenicol acetyltransferase-like domain superfamily: UV8b_8067, UV8b_3440, UV8b_3441, UV8b_2334, UV8b_1064
Mixed, incl. Alpha/beta hydrolase fold, and Flavin-binding monooxygenase-like: UV8b_7793, UV8b_7714, UV8b_6714, UV8b_6376, UV8b_5996, UV8b_7026, UV8b_7027, UV8b_4642, UV8b_4983, UV8b_4908, UV8b_4909, UV8b_820
Alpha/beta hydrolase fold, and Biosynthesis of maresins: UV8b_6714, UV8b_4642, UV8b_4908, UV8b_4909, UV8b_820
Nitrogen utilization, and Flavin-binding monooxygenase-like: UV8b_7793, UV8b_6376, UV8b_5996, UV8b_7026, UV8b_7027
Carnitine synthesis, and MAP-kinase scaffold activity: UV8b_6605, UV8b_6196, UV8b_5301, UV8b_1868, UV8b_929, UV8b_1160
Ubiquinone metabolic process, and ABC1 atypical kinase-like domain: UV8b_7594, UV8b_7142, COQ3, COQ6, UV8b_5270, UV8b_5712, UV8b_4693, COQ5, UV8b_1772, COQ7, UV8b_3043, UV8b_2388, UV8b_2389, UV8b_842, COQ4, UV8b_2485
Mixed, incl. Long-chain fatty acid transporter activity, and BTB/POZ domain: UV8b_7942, UV8b_6881, UV8b_5174, UV8b_6613, UV8b_5095, UV8b_5291, UV8b_1346
Ubiquinone biosynthesis, and ADCK1-like domain: COQ3, COQ6, UV8b_5712, UV8b_4693, COQ5, UV8b_1772, COQ7, UV8b_3043, COQ4, UV8b_2485
Ubiquinone biosynthesis: COQ3, COQ6, COQ5, COQ7, UV8b_2485
Mixed, incl. Marvel domain, and TAP-like protein: UV8b_5512, UV8b_4102, UV8b_2416, UV8b_2597, UV8b_2171
Glycerophospholipid metabolism, and Sterol O-acyltransferase activity: UV8b_7849, UV8b_7646, UV8b_7661, UV8b_7039, UV8b_6531, UV8b_6612, PSD2, UV8b_7662, UV8b_8062, UV8b_7350, UV8b_7222, UV8b_5244, UV8b_6770, UV8b_4701, UV8b_7162, UV8b_4461, UV8b_5150, UV8b_6698, UV8b_4050, UV8b_4055, UV8b_4222, UV8b_4703, UV8b_3867, UV8b_4295, UV8b_5293, UV8b_3238, UV8b_2976, UV8b_3111, UV8b_2012, UV8b_3931, UV8b_1489, UV8b_3230, UV8b_3022, UV8b_3063, UV8b_1783, UV8b_2759, UV8b_3369, UV8b_657, UV8b_3296, UV8b_11, UV8b_2780, UV8b_2855, UV8b_2900, UV8b_1925, PSD1, UV8b_1496, UV8b_1422, UV8b_1666, UV8b_2505, UV8b_2211, UV8b_1881, UV8b_1438, UV8b_23, UV8b_1321, UV8b_348, UV8b_369
Glycerophospholipid metabolism, and Sterol O-acyltransferase activity: UV8b_7849, UV8b_7646, UV8b_7661, UV8b_6531, UV8b_6612, PSD2, UV8b_7662, UV8b_7350, UV8b_7222, UV8b_4701, UV8b_7162, UV8b_4461, UV8b_5150, UV8b_6698, UV8b_4050, UV8b_4222, UV8b_4703, UV8b_3867, UV8b_4295, UV8b_5293, UV8b_3238, UV8b_2976, UV8b_3111, UV8b_2012, UV8b_3931, UV8b_1489, UV8b_3230, UV8b_3022, UV8b_1783, UV8b_2759, UV8b_3369, UV8b_657, UV8b_3296, UV8b_11, UV8b_2780, UV8b_2855, UV8b_2900, PSD1, UV8b_1496, UV8b_1422, UV8b_1666, UV8b_2505, UV8b_2211, UV8b_1881, UV8b_1438, UV8b_23, UV8b_1321, UV8b_348, UV8b_369
Mixed, incl. O-acyltransferase activity, and Domain of unknown function (DUF3336): UV8b_7849, UV8b_7646, UV8b_7661, UV8b_6612, UV8b_7662, UV8b_7222, UV8b_4461, UV8b_3867, UV8b_4295, UV8b_5293, UV8b_2976, UV8b_3111, UV8b_2012, UV8b_3931, UV8b_3022, UV8b_2759, UV8b_3296, UV8b_2780, UV8b_2855, UV8b_2900, UV8b_1496, UV8b_1666, UV8b_2505, UV8b_2211, UV8b_1881, UV8b_23, UV8b_348, UV8b_369
Glycerolipid metabolism, and Synthesis of PA: UV8b_7849, UV8b_7646, UV8b_6612, UV8b_7222, UV8b_4461, UV8b_3867, UV8b_4295, UV8b_5293, UV8b_2976, UV8b_2012, UV8b_3931, UV8b_3022, UV8b_2759, UV8b_2780, UV8b_2855, UV8b_1496, UV8b_1666, UV8b_2505, UV8b_2211, UV8b_23, UV8b_348
Mixed, incl. Acylglycerol O-acyltransferase activity, and Phosphatidate (PA) phosphatase-related: UV8b_7849, UV8b_7646, UV8b_5293, UV8b_2976, UV8b_3931, UV8b_3022, UV8b_2759, UV8b_2855, UV8b_1496, UV8b_1666, UV8b_2505, UV8b_2211, UV8b_23, UV8b_348
1-acylglycerol-3-phosphate O-acyltransferase activity, and Cell junction organization: UV8b_5293, UV8b_3931, UV8b_2759, UV8b_1666, UV8b_348
Triglyceride biosynthetic process, and Lysosphingolipid and LPA receptors: UV8b_7849, UV8b_2976, UV8b_2855, UV8b_1496, UV8b_2505
Mixed, incl. Domain of unknown function (DUF3336), and Protein depalmitoylation: UV8b_6612, UV8b_7222, UV8b_4461, UV8b_3867, UV8b_4295, UV8b_2012, UV8b_2780
Phosphatidylethanolamine biosynthetic process, and Phospholipid metabolism: UV8b_6531, PSD2, UV8b_7350, UV8b_4701, UV8b_7162, UV8b_5150, UV8b_6698, UV8b_4050, UV8b_4222, UV8b_4703, UV8b_3238, UV8b_1489, UV8b_3230, UV8b_1783, UV8b_3369, UV8b_657, UV8b_11, PSD1, UV8b_1422, UV8b_1438, UV8b_1321
Phosphatidylcholine biosynthetic process, and CDP-alcohol phosphatidyltransferase activity: UV8b_6531, PSD2, UV8b_7350, UV8b_5150, UV8b_6698, UV8b_4050, UV8b_4222, UV8b_1783, UV8b_3369, UV8b_657, UV8b_11, PSD1, UV8b_1422, UV8b_1438, UV8b_1321
Phospholipid metabolism, and Phosphatidylserine decarboxylase activity: PSD2, UV8b_7350, UV8b_4222, UV8b_3369, UV8b_657, UV8b_11, PSD1, UV8b_1422, UV8b_1438, UV8b_1321
Phospholipid methyltransferase , and Phosphatidylserine decarboxylase: UV8b_7350, PSD1, UV8b_1422, UV8b_1438, UV8b_1321
Phosphonate and phosphinate metabolism: UV8b_6531, UV8b_5150, UV8b_6698, UV8b_4050, UV8b_1783
Mixed, incl. Phosphatase inhibitor activity, and Lipid droplet formation: UV8b_7039, UV8b_5244, UV8b_6770, UV8b_4055, UV8b_3063, UV8b_1925
Sphingolipid metabolism: UV8b_8289, UV8b_8160, UV8b_5725, UV8b_5019, UV8b_4283, UV8b_6772, UV8b_4806, UV8b_4803, UV8b_3431, UV8b_3864, UV8b_2357, UV8b_4170, UV8b_3037, UV8b_2517, UV8b_1158, UV8b_1360, UV8b_574, UV8b_1276
Sphingolipid metabolism: UV8b_8289, UV8b_8160, UV8b_5725, UV8b_4283, UV8b_6772, UV8b_4806, UV8b_3431, UV8b_3864, UV8b_2357, UV8b_3037, UV8b_1158, UV8b_574, UV8b_1276
Ceramide metabolic process, and Sphingolipid delta-4 desaturase activity: UV8b_8289, UV8b_4283, UV8b_6772, UV8b_3431, UV8b_2357, UV8b_3037, UV8b_1158
Mixed, incl. TRAM1-like protein, and Lipid phosphorylation: UV8b_8160, UV8b_5725, UV8b_3864, UV8b_574, UV8b_1276
